MapMan bin: RNA processing > RNA 3'-end processing > mRNA polyadenylation > Cleavage Stimulatory Factor (CstF) complex > component CstF77/Rna14
Species: Utricularia gibba
Database: MapMan bin assignment (PLAZA 5.0)
Identifier: 16.3.1.3.1
Parent bin: RNA processing > RNA 3'-end processing > mRNA polyadenylation > Cleavage Stimulatory Factor (CstF) complex

Genes assigned to this bin (1):
- unitig_8.g3575
